Fatty acid biosynthesis in Vibrio parahaemolyticus RIMD 2210633

Class: Lipid metabolism. Proteins placed by automatic annotation (unreviewed entries).

Member: 3-oxoacyl-[acyl-carrier-protein] reductase (EC 1.1.1.100). Genes: VP2054 (Q87N22)
  a (3R)-hydroxyacyl-[ACP] + NADP(+) = a 3-oxoacyl-[ACP] + NADPH + H(+) [RHEA:17397]
Member: beta-ketoacyl-[acyl-carrier-protein] synthase I (EC 2.3.1.41). Genes: VP2194 (Q87MN7)
  a fatty acyl-[ACP] + malonyl-[ACP] + H(+) = a 3-oxoacyl-[ACP] + holo-[ACP] + CO2 [RHEA:22836]
  (3Z)-decenoyl-[ACP] + malonyl-[ACP] + H(+) = 3-oxo-(5Z)-dodecenoyl-[ACP] + holo-[ACP] + CO2 [RHEA:54940]
Member: beta-ketoacyl-[acyl-carrier-protein] synthase I (EC 2.3.1.41); beta-ketoacyl-[acyl-carrier-protein] synthase II (EC 2.3.1.179). Genes: VP2052 (Q87N23)
  a fatty acyl-[ACP] + malonyl-[ACP] + H(+) = a 3-oxoacyl-[ACP] + holo-[ACP] + CO2 [RHEA:22836]
  (9Z)-hexadecenoyl-[ACP] + malonyl-[ACP] + H(+) = 3-oxo-(11Z)-octadecenoyl-[ACP] + holo-[ACP] + CO2 [RHEA:55040]
Other members. Genes: VP2880 (Q87KU5), acpP (VP0894, Q87RA3), VP0884 (Q87RB3), VP0881 (Q87RB6)
